Organism: Homo sapiens
Modification: phosphorylation
Evidence: text mining, prediction, high-throughput screens or automatic expansion of pathway diagrams; not curated as such by hand; the effect may be indirect

Proteins and sites reported downstream:
1. GNA12: Ser40 [PhosphoNetworks]

Upstream protein: BMPR2
Protein name: Bone morphogenetic protein receptor type-2